A KEGG organism pathway
Organism: Bombus bifarius (two-form bumblebee) (Eukaryotes > Animals > Insects > Hymenoptera)
Derived from the reference map by orthology, which does not show that the pathway is active here.

[Interactions and regulation (reference wiring, genes placed by orthology)]
  Pex1 is linked to Pex6 (relation type not given).
  Pex13 is linked to Pex14 (relation type not given).
  Pex5 is linked to Pex14 (relation type not given).

[Genes]
  Idh (117214022): isocitrate dehydrogenase [NADP] cytoplasmic isoform X1 [K00031; EC 1.1.1.42]
  ry (117204638): xanthine dehydrogenase isoform X1 [K00106; EC 1.17.1.4, 1.17.3.2]
  117214341: xanthine dehydrogenase/oxidase-like isoform X1 [K00106; EC 1.17.1.4, 1.17.3.2]
  117205742: probable peroxisomal acyl-coenzyme A oxidase 1 [K00232; EC 1.3.3.6]
  117205743: probable peroxisomal acyl-coenzyme A oxidase 1 [K00232; EC 1.3.3.6]
  117205744: probable peroxisomal acyl-coenzyme A oxidase 1 [K00232; EC 1.3.3.6]
  117212094: peroxisomal acyl-coenzyme A oxidase 3-like [K00232; EC 1.3.3.6]
  Daao1 (117211159): D-aspartate oxidase [K00272; EC 1.4.3.1]
  Phyhd1 (117211615): phytanoyl-CoA dioxygenase domain-containing protein 1 homolog [K00477; EC 1.14.11.18]
  Dhap-at (117211174): dihydroxyacetone phosphate acyltransferase [K00649; EC 2.3.1.42]
  Agps (117211245): alkyldihydroxyacetonephosphate synthase isoform X1 [K00803; EC 2.5.1.26]
  Agxt (117208949): serine--pyruvate aminotransferase, mitochondrial [K00830; EC 2.6.1.44, 2.6.1.45, 2.6.1.51]
  117215372: mevalonate kinase [K00869; EC 2.7.1.36]
  117213743: malonyl-CoA decarboxylase, mitochondrial-like isoform X1 [K01578; EC 4.1.1.9]
  Hmgcl (117209784): hydroxymethylglutaryl-CoA lyase, mitochondrial [K01640; EC 4.1.3.4]
  Amacr (117206950): alpha-methylacyl-CoA racemase isoform X1 [K01796; EC 5.1.99.4]
  Acsl (117204749): long-chain-fatty-acid--CoA ligase 3 isoform X1 [K01897; EC 6.2.1.3]
  117213515: long-chain-fatty-acid--CoA ligase 1 [K01897; EC 6.2.1.3]
  Cat (117214735): catalase isoform X1 [K03781; EC 1.11.1.6]
  Sod2 (117212997): superoxide dismutase [Mn], mitochondrial [K04564; EC 1.15.1.1]
  117215660: superoxide dismutase [Cu-Zn], chloroplastic-like [K04565; EC 1.15.1.1]
  Sod1 (117216787): superoxide dismutase [Cu-Zn] [K04565; EC 1.15.1.1]
  ABCD (117210520): ATP-binding cassette sub-family D member isoform X1 [K05676; EC 7.6.2.4]
  Pmp70 (117214417): ATP-binding cassette sub-family D member 3 [K05677; EC 7.6.2.4]
  Pex2 (117210698): peroxisome biogenesis factor 2 [K06664; EC 2.3.2.27, 2.3.2.36]
  ScpX (117211632): non-specific lipid-transfer protein [K08764; EC 2.3.1.176]
  117212901: dehydrogenase/reductase SDR family member 4 [K11147; EC 1.1.-.-]
  Prx5 (117204193): peroxiredoxin-5, mitochondrial-like isoform X1 [K11187; EC 1.11.1.24]
  117217061: peroxiredoxin-5, mitochondrial-like [K11187; EC 1.11.1.24]
  Hao (117205361): hydroxyacid oxidase 1 [K11517; EC 1.1.3.15]
  Hacl (117207092): 2-hydroxyacyl-CoA lyase 1 isoform X1 [K12261; EC 4.1.2.63]
  Mfe2 (117204816): peroxisomal multifunctional enzyme type 2 [K12405; EC 1.1.1.-, 4.2.1.107, 4.2.1.119]
  117210404: delta(3,5)-Delta(2,4)-dienoyl-CoA isomerase, mitochondrial [K12663; EC 5.3.3.21]
  117209583: enoyl-CoA delta isomerase 2, mitochondrial isoform X1 [K13239; EC 5.3.3.8]
  Pmvk (117210528): phosphomevalonate kinase [K13273; EC 2.7.4.2]
  117207161: peroxiredoxin-2-like [K13279; EC 1.11.1.24]
  Prx2 (117209314): peroxiredoxin 1-like [K13279; EC 1.11.1.24]
  Pex16 (117214197): peroxin-16 [K13335]
  Pex3 (117210993): peroxisomal biogenesis factor 3 [K13336]
  Pex19 (117212643): peroxin-19 [K13337]
  Pex1 (117212961): LOW QUALITY PROTEIN: peroxisome biogenesis factor 1 [K13338; EC 3.6.4.-]
  Pex6 (117211545): peroxisome assembly factor 2 [K13339; EC 3.6.4.-]
  Pex5 (117216495): peroxisomal targeting signal 1 receptor [K13342]
  Pex14 (117216575): peroxisomal membrane protein PEX14 [K13343]
  Pex13 (117205358): peroxin-13 [K13344]
  Pex12 (117214507): peroxisome assembly protein 12 isoform X1 [K13345]
  Pex10 (117216262): peroxisome biogenesis factor 10 [K13346; EC 2.3.2.27]
  117206170: peroxisomal membrane protein 2 [K13347]
  117209132: mpv17-like protein 2 [K13348]
  Mpv17 (117209509): protein Mpv17 [K13348]
  Pex11ab (117211294): peroxin-11B [K13352]
  Pex11c (117212162): peroxin-11C [K13353]
  PMP34 (117204353): solute carrier family 25 (peroxisomal adenine nucleotide transporter), member 17 [K13354]
  117216286: nucleoside diphosphate-linked moiety X motif 19-like isoform X1 [K13355; EC 3.6.1.77]
  117206889: putative fatty acyl-CoA reductase CG5065 [K13356; EC 1.2.1.84]
  117206890: fatty acyl-CoA reductase 1-like [K13356; EC 1.2.1.84]
  117206891: putative fatty acyl-CoA reductase CG5065 [K13356; EC 1.2.1.84]
  117209712: fatty acyl-CoA reductase 1-like [K13356; EC 1.2.1.84]
  117210088: fatty acyl-CoA reductase wat-like [K13356; EC 1.2.1.84]
  117210176: putative fatty acyl-CoA reductase CG5065 isoform X1 [K13356; EC 1.2.1.84]
  117210184: putative fatty acyl-CoA reductase CG5065 isoform X1 [K13356; EC 1.2.1.84]
  117210345: putative fatty acyl-CoA reductase CG8306 [K13356; EC 1.2.1.84]
  FAR1 (117210346): putative fatty acyl-CoA reductase CG5065 [K13356; EC 1.2.1.84]
  117210347: putative fatty acyl-CoA reductase CG5065 [K13356; EC 1.2.1.84]
  117211787: fatty acyl-CoA reductase wat-like [K13356; EC 1.2.1.84]
  117211874: putative fatty acyl-CoA reductase CG5065 [K13356; EC 1.2.1.84]
  117211884: fatty acyl-CoA reductase wat-like [K13356; EC 1.2.1.84]
  117212428: putative fatty acyl-CoA reductase CG5065 isoform X1 [K13356; EC 1.2.1.84]
  117212467: fatty acyl-CoA reductase wat isoform X1 [K13356; EC 1.2.1.84]
  117212515: fatty acyl-CoA reductase 1-like [K13356; EC 1.2.1.84]
  117212837: LOW QUALITY PROTEIN: fatty acyl-CoA reductase 1 [K13356; EC 1.2.1.84]
  117213147: putative fatty acyl-CoA reductase CG5065 [K13356; EC 1.2.1.84]
  117213203: putative fatty acyl-CoA reductase CG5065 [K13356; EC 1.2.1.84]
  117213204: putative fatty acyl-CoA reductase CG5065 [K13356; EC 1.2.1.84]
  117214567: fatty acyl-CoA reductase 1-like [K13356; EC 1.2.1.84]
  117215235: putative fatty acyl-CoA reductase CG5065 [K13356; EC 1.2.1.84]
  117215236: fatty acyl-CoA reductase 1-like [K13356; EC 1.2.1.84]
  117215237: fatty acyl-CoA reductase 1-like [K13356; EC 1.2.1.84]
  117215239: fatty acyl-CoA reductase 1-like [K13356; EC 1.2.1.84]
  117215241: fatty acyl-CoA reductase 1-like [K13356; EC 1.2.1.84]
  117215242: putative fatty acyl-CoA reductase CG5065 [K13356; EC 1.2.1.84]
  117215249: putative fatty acyl-CoA reductase CG5065 [K13356; EC 1.2.1.84]
  117215252: putative fatty acyl-CoA reductase CG5065 [K13356; EC 1.2.1.84]
  117215964: putative fatty acyl-CoA reductase CG5065 [K13356; EC 1.2.1.84]
  117215991: putative fatty acyl-CoA reductase CG5065 [K13356; EC 1.2.1.84]
  117216993: putative fatty acyl-CoA reductase CG5065 [K13356; EC 1.2.1.84]

Name of this pathway: Peroxisome - Bombus bifarius (two-form bumblebee)
KEGG pathway bbif04146
Class: Cellular Processes > Transport and catabolism
